Alpha-ribazole biosynthesis in Aminipila luticellarii

Class: Nucleoside biosynthesis. Proteins placed by automatic annotation (unreviewed entries).

Sub-pathway: alpha-ribazole from 5,6-dimethylbenzimidazole
Step 1 of 2: nicotinate-nucleotide--dimethylbenzimidazole phosphoribosyltransferase (EC 2.4.2.21). Genes: cobT (EQM06_07940, A0A410PWB4)
  5,6-dimethylbenzimidazole + nicotinate beta-D-ribonucleotide = alpha-ribazole 5'-phosphate + nicotinate + H(+) [RHEA:11196]
